Organism: Amycolatopsis panacis. Proteins placed by automatic annotation (unreviewed entries).

Sub-pathway: (S)-allantoin from urate
Step 1 of 3: factor independent urate hydroxylase (EC 1.7.3.3). Genes: pucL (D5S19_28010, A0A419HPN9)
  urate + O2 + H2O = 5-hydroxyisourate + H2O2 [RHEA:21368]

Pathway: urate degradation (purine metabolism) in Amycolatopsis panacis.
